A KEGG organism pathway
Organism: Nostoc sphaeroides (Prokaryotes > Bacteria > Cyanobacteriota > Nostoc)
The steps and any description are KEGG's general ones. This genome's genes are matched to them by orthology.

[Reaction sequence 1]
1) Sulfate <=> Adenylyl sulfate. ATP + Sulfate <=> Diphosphate + Adenylyl sulfate (R00529, EC 2.7.7.4). Catalysed by sulfate adenylyltransferase: GXM_00376.
2) Adenylyl sulfate => 3'-Phosphoadenylyl sulfate. ATP + Adenylyl sulfate <=> ADP + 3'-Phosphoadenylyl sulfate (R00509, EC 2.7.1.25). Catalysed by adenylylsulfate kinase: GXM_05402.
3) 3'-Phosphoadenylyl sulfate => Sulfite. Thioredoxin + 3'-Phosphoadenylyl sulfate <=> Thioredoxin disulfide + Sulfite + Adenosine 3',5'-bisphosphate (R02021, EC 1.8.4.8). Catalysed by phosphoadenosine phosphosulfate reductase: GXM_06707.
4) Sulfite <=> Hydrogen sulfide. Hydrogen sulfide + 6 Oxidized ferredoxin + 3 H2O <=> Sulfite + 6 Reduced ferredoxin + 6 H+ (R00859, EC 1.8.7.1). Catalysed by sulfite reductase (ferredoxin): GXM_05498.

[Reaction sequence 2]
1) L-Serine => O-Acetyl-L-serine. L-Serine + Acetyl-CoA <=> O-Acetyl-L-serine + CoA (R00586, EC 2.3.1.30). Catalysed by serine O-acetyltransferase: GXM_00409, GXM_00593, GXM_00783, GXM_03566.
2) O-Acetyl-L-serine + Hydrogen sulfide => L-Cysteine. O-Acetyl-L-serine + Hydrogen sulfide <=> L-Cysteine + Acetate (R00897, EC 2.5.1.47). Catalysed by cysteine synthase: GXM_00921, GXM_02170, GXM_02790, GXM_03568.

[Further reactions]
Thiosulfate => Tetrathionate. 2 Thiosulfate + Decylubiquinone <=> Tetrathionate + Decylubiquinol (R07177, EC 1.8.5.2). Catalysed by thiosulfate dehydrogenase (quinone) large subunit: GXM_04416.
Sulfate <=> Adenylyl sulfate. ADP + Sulfate <=> Orthophosphate + Adenylyl sulfate (R00530, EC 2.7.7.5). Catalysed by sulfate adenylyltransferase (ADP) / ATP adenylyltransferase: GXM_02581.
3'-Phosphoadenylyl sulfate => Adenylyl sulfate. 3'-Phosphoadenylyl sulfate + H2O <=> Adenylyl sulfate + Orthophosphate (R00508, EC 3.1.3.7). Catalysed by 3'(2'), 5'-bisphosphate nucleotidase: GXM_04082.
Hydrogen sulfide => Polysulfide. n Hydrogen sulfide + n Quinone <=> Polysulfide + n Hydroquinone (R10152, EC 1.8.5.4). Catalysed by sulfide:quinone oxidoreductase: GXM_07688.
Thiosulfate => Sulfite. Thiosulfate + Cyanide ion <=> Sulfite + Thiocyanate (R01931, EC 2.8.1.1). Catalysed by thiosulfate/3-mercaptopyruvate sulfurtransferase: GXM_03477.
Alkanesulfonate => Sulfite. Alkanesulfonate + Reduced FMN + Oxygen <=> Aldehyde + FMN + Sulfite + H2O (R07210, EC 1.14.14.5). Catalysed by FMN reductase: GXM_07545; alkanesulfonate monooxygenase: GXM_00540, GXM_07443, GXM_07459, GXM_07460, GXM_07544, GXM_08240.
Methanesulfonic acid => Sulfite. Methanesulfonic acid + Reduced FMN + Oxygen <=> FMN + Sulfite + H2O + Formaldehyde (R10206, EC 1.14.14.34, 1.14.14.5). Catalysed by FMN reductase: GXM_07545; alkanesulfonate monooxygenase: GXM_00540, GXM_07443, GXM_07459, GXM_07460, GXM_07544, GXM_08240.

[Other genes on the map]
GXM_02346: ssuA, sulfonate transport system substrate-binding protein [K15553]
GXM_02666: cysA, sulfate transport system ATP-binding protein [K02045; EC 7.3.2.3]
GXM_03552: cysW, sulfate transport system permease protein [K02047]
GXM_03553: cysU, sulfate transport system permease protein [K02046]
GXM_03556: cysP, sulfate transport system substrate-binding protein [K23163]
GXM_03708: cysP, sulfate transport system substrate-binding protein [K23163]
GXM_07408: ssuA, sulfonate transport system substrate-binding protein [K15553]
GXM_07409: ssuA, sulfonate transport system substrate-binding protein [K15553]
GXM_07410: ssuA, sulfonate transport system substrate-binding protein [K15553]
GXM_07417: ssuA, sulfonate transport system substrate-binding protein [K15553]
GXM_07431: ssuA, sulfonate transport system substrate-binding protein [K15553]
GXM_07441: ssuA, sulfonate transport system substrate-binding protein [K15553]
GXM_07446: ssuA, sulfonate transport system substrate-binding protein [K15553]
GXM_07452: ssuA, sulfonate transport system substrate-binding protein [K15553]
GXM_07469: ssuA, sulfonate transport system substrate-binding protein [K15553]
GXM_07478: ssuC, sulfonate transport system permease protein [K15554]
GXM_07480: ssuB, sulfonate transport system ATP-binding protein [K15555; EC 7.6.2.14]
GXM_07540: ssuA, sulfonate transport system substrate-binding protein [K15553]
GXM_08232: ssuA, sulfonate transport system substrate-binding protein [K15553]
GXM_08239: ssuA, sulfonate transport system substrate-binding protein [K15553]

[Compounds on the reference map, across all species]
Acetate; Succinate; 3'-Phosphoadenylyl sulfate; Adenosine 3',5'-bisphosphate; Sulfate; L-Serine; L-Methionine; Acetaldehyde; Sulfur; Sulfite; L-Cysteine; L-Homocysteine; Adenylyl sulfate; Taurine; L-Homoserine; Hydrogen sulfide; Thiosulfate; Methanethiol; Acrylic acid; Dimethyl sulfide; Propenoyl-CoA; O-Acetyl-L-serine; 3-Hydroxypropanoate; O-Succinyl-L-homoserine; 4-Methylthio-2-oxobutanoic acid; Trithionate; Tetrathionate; S-Methyl-L-methionine; 2-(Methylthio)ethanesulfonate; S,S-Dimethyl-beta-propiothetin; 3-(Methylthio)propanoate; Dimethyl sulfone; Dimethyl sulfoxide; Methanesulfonic acid; Alkanesulfonate; S-Sulfanylglutathione; Polysulfide; 3-(Methylthio)propanoyl-CoA; 3-(Methylthio)acryloyl-CoA; (2R)-2-Hydroxy-4-(methylsulfanyl)butanoate; (2R)-4-(Dimethylsulfaniumyl)-2-hydroxybutanoate; Protein-trisulfide; 3-Aminopropyl(dimethyl)sulfanium; 3-Dimethylsulfoniopropionaldehyde

Name of this pathway: Sulfur metabolism - Nostoc sphaeroides
KEGG pathway nsh00920
Class: Metabolism > Energy metabolism

Sulfur is an essential element for life and the metabolism of organic sulfur compounds plays an important role in the global sulfur cycle. Sulfur occurs in various oxidation states ranging from +6 in sulfate to -2 in sulfide (H2S). Sulfate reduction can occur in both an energy consuming assimilatory pathway and an energy producing dissimilatory pathway. The assimilatory pathway, which is found in a wide range of organisms, produces reduced sulfur compounds for the biosynthesis of S-containing amino acids and does not lead to direct excretion of sulfide. In the dissimilatory pathway, which is restricted to obligatory anaerobic bacterial and archaeal lineages, sulfate (or sulfur) is the terminal electron acceptor of the respiratory chain producing large quantities of inorganic sulfide. Both pathways start from the activation of sulfate by reaction with ATP to form adenylyl sulfate (APS). In the assimilatory pathway APS is converted to 3'-phosphoadenylyl sulfate (PAPS) and then reduced to sulfite, and sulfite is further reduced to sulfide by the assimilatory sulfite reductase. In the dissimilatory pathway APS is directly reduced to sulfite, and sulfite is further reduced to sulfide by the dissimilatory sulfite reductase. The capacity for oxidation of sulfur is quite widespread among bacteria and archaea, comprising phototrophs and chemolithoautotrophs. The SOX (sulfur-oxidation) system is a well-known sulfur oxidation pathway and is found in both photosynthetic and non-photosynthetic sulfur-oxidizing bacteria. Green sulfur bacteria and purple sulfur bacteria carry out anoxygenic photosynthesis with reduced sulfur compounds such as sulfide and elemental sulfur, as well as thiosulfate (in some species with the SOX system), as the electron donor for photoautotrophic growth. In some chemolithoautotrophic sulfur oxidizers (such as Thiobacillus denitrificans), it has been suggested that dissimilatory sulfur reduction enzymes operate in the reverse direction, forming a sulfur oxidation pathway from sulfite to APS and then to sulfate.

[Modules complete in this genome]
Cysteine biosynthesis, serine => cysteine (M00021)
Assimilatory sulfate reduction, sulfate => H2S (M00176)

[Related pathways]
Glycine, serine and threonine metabolism; Cysteine and methionine metabolism; Propanoate metabolism; Methane metabolism; Other carbon fixation pathways
